Acetyl-CoA biosynthesis in Candidatus Pantoea edessiphila

Class: Metabolic intermediate biosynthesis. Proteins placed by automatic annotation (unreviewed entries).

Sub-pathway: acetyl-CoA from acetate
Step 1 of 2: acetate kinase (EC 2.7.2.1). Genes: ackA (CRV10_00445, A0A2P5SWM5)
  acetate + ATP = acetyl phosphate + ADP [RHEA:11352]
Step 2 of 2: phosphate acetyltransferase (EC 2.3.1.8). Genes: CRV10_00440 (A0A2P5SX67)
  acetyl-CoA + phosphate = acetyl phosphate + CoA [RHEA:19521]
